Organism: Tripterygium wilfordii
Source: MapMan bin assignment (PLAZA 5.0)

Genes assigned to this bin (1):
- TWI36G0173

MapMan bin: Protein homeostasis > ubiquitin-proteasome system > membrane-associated protein degradation > ER-associated protein degradation (ERAD) > substrate processing > deubiquinating protease (OTU1)
Identifier: 19.2.4.2.3.3
Parent bin: Protein homeostasis > ubiquitin-proteasome system > membrane-associated protein degradation > ER-associated protein degradation (ERAD) > substrate processing
